Pathway: Base excision repair - Coprothermobacter proteolyticus
KEGG pathway cpo03410
Organism: Coprothermobacter proteolyticus (Prokaryotes > Bacteria > Coprothermobacterota > Coprothermobacter)
Genes are placed on KEGG's reference pathway by orthology. The organism may not use every step.
Class: Genetic Information Processing > Replication and repair

[Genes]
COPRO5265_1034: endonuclease III [K10773; EC 3.2.2.-, 4.2.99.18]
COPRO5265_0390: DNA lyase [K10773; EC 3.2.2.-, 4.2.99.18]
COPRO5265_0734: DNA polymerase [K21929; EC 3.2.2.27]
COPRO5265_1228: exodeoxyribonuclease III [K01142; EC 3.1.11.2]
COPRO5265_0855: AP endonuclease [K01151; EC 3.1.21.2]
ligA (COPRO5265_0132): NAD-dependent DNA ligase LigA [K01972; EC 6.5.1.2]
